Organism: Burkholderia seminalis. Proteins placed by automatic annotation (unreviewed entries).

Sub-pathway: D-ribose 5-phosphate from beta-D-ribopyranose
Step 2 of 2: ribokinase (EC 2.7.1.15). Genes: rbsK (DT99_008255, A0A8A8D5N2), rbsK (DT99_030380, A0A8A8DFX0)
  D-ribose + ATP = D-ribose 5-phosphate + ADP + H(+) [RHEA:13697]

Not placed at a step:
Member: deoxyribokinase (EC 2.7.1.229). Genes: rbsK (DT99_033965, A0A8A8DF51)
  2-deoxy-D-ribose + ATP = 2-deoxy-D-ribose 5-phosphate + ADP + H(+) [RHEA:30871]

Pathway: D-ribose degradation (carbohydrate metabolism) in Burkholderia seminalis.
